One subsystem of EMBL GEMs Frateuria aurantia DSM 6220, a genome-scale metabolic model of Frateuria aurantia DSM 6220: 3 reactions and 4 genes.
The model file names no subsystems; reactions are grouped by the subsystem or pathway that their identifiers have in BiGG, VMH, KEGG or MetaCyc, so a group may be only a fragment of its pathway.

reaction | equation | compartment | EC | gene rule | PMID
5 carboxymethyl 2 hydroxymuconate delta isomerase | 5-Carboxymethyl-2-hydroxymuconate -> 5-Carboxy-2-oxohept-3-enedioate | cytosol | 5.3.3.10 | - | -
2-hydroxyhepta-2,4-diene-1,7-dioate isomerase | 2-Hydroxyhepta-2-4-dienedioate <-> 2-Oxohept-3-ene-1,7-dioate | cytosol | - | WP_014403138.1 or WP_014403139.1 or WP_014404097.1 | -
2-oxo-hept-3-ene-1,7-dioate hydratase | H2O + 2-Oxohept-3-ene-1,7-dioate -> 2,4-Dihydroxyhept-2-enedioate | cytosol | 4.2.1.- | WP_014403134.1 | -

Subsystem: Tyrosine metabolism